Pathway: D-Amino acid metabolism - Rhodopseudomonas palustris BisB18
KEGG pathway rpc00470
Organism: Rhodopseudomonas palustris BisB18 (Prokaryotes > Bacteria > Alphaproteobacteria > Rhodopseudomonas)
The steps and any description are KEGG's general ones. This genome's genes are matched to them by orthology.
Class: Metabolism > Metabolism of other amino acids

[Reactions]
* D-Ornithine <=> 5-Amino-2-oxopentanoic acid. D-Ornithine + 2-Oxo acid <=> 5-Amino-2-oxopentanoic acid + D-Amino acid (R02459, EC 2.6.1.21). Catalysed by D-alanine transaminase: RPC_2581.
* D-Arginine <=> 5-Guanidino-2-oxopentanoate. D-Arginine + 2-Oxo acid <=> 5-Guanidino-2-oxopentanoate + D-Amino acid (R02924, EC 2.6.1.21). Catalysed by D-alanine transaminase: RPC_2581.
* L-Alanine <=> D-Alanine (R00401, EC 5.1.1.1). Catalysed by alanine racemase: RPC_2289.
* D-Alanine <=> Pyruvate. D-Alanine + 2-Oxoglutarate <=> Pyruvate + D-Glutamate (R01148, EC 2.6.1.21). Catalysed by D-alanine transaminase: RPC_2581.
* D-Alanine => D-Alanyl-D-alanine. ATP + 2 D-Alanine <=> ADP + Orthophosphate + D-Alanyl-D-alanine (R01150, EC 6.3.2.4). Catalysed by D-alanine-D-alanine ligase: RPC_3301.
* D-Alanine <=> Pyruvate. D-Amino acid + Pyruvate <=> 2-Oxo acid + D-Alanine (R01344, EC 2.6.1.21). Catalysed by D-alanine transaminase: RPC_2581.
* L-Aspartate <=> D-Aspartate (R00491, EC 5.1.1.13). Catalysed by aspartate racemase: RPC_2977.
* D-Glutamine => D-Glutamate. D-Glutamine + H2O <=> D-Glutamate + Ammonia (R01579, EC 3.5.1.2). Catalysed by glutaminase: RPC_1541; phosphoribosylformylglycinamidine synthase subunit PurQ / glutaminase: RPC_1587.
* D-Glutamate => UDP-N-acetylmuramoyl-L-alanyl-D-glutamate. ATP + UDP-N-acetylmuramoyl-L-alanine + D-Glutamate <=> ADP + Orthophosphate + UDP-N-acetylmuramoyl-L-alanyl-D-glutamate (R02783, EC 6.3.2.9). Catalysed by UDP-N-acetylmuramoylalanine--D-glutamate ligase: RPC_2192.
* N-Acetyl-D-glutamate <=> N-Acetyl-L-glutamate (R13097, EC 5.1.1.25). Catalysed by L-Ala-D/L-Glu epimerase / N-acetyl-D-glutamate racemase: RPC_1451.
* L-Glutamate <=> D-Glutamate (R00260, EC 5.1.1.3). Catalysed by glutamate racemase: RPC_1606.
* D-Phenylalanine <=> Phenylpyruvate. D-Phenylalanine + 2-Oxoglutarate <=> Phenylpyruvate + D-Glutamate (R01582, EC 2.6.1.21). Catalysed by D-alanine transaminase: RPC_2581.
* LL-2,6-Diaminoheptanedioate <=> meso-2,6-Diaminoheptanedioate (R02735, EC 5.1.1.7). Catalysed by diaminopimelate epimerase: RPC_0215.
* meso-2,6-Diaminoheptanedioate => L-Lysine. meso-2,6-Diaminoheptanedioate <=> L-Lysine + CO2 (R00451, EC 4.1.1.20). Catalysed by diaminopimelate decarboxylase: RPC_4873.
* D-Lysine => 6-Amino-2-oxohexanoate. D-Lysine + 2-Oxo acid <=> 6-Amino-2-oxohexanoate + D-Amino acid (R02851, EC 2.6.1.21). Catalysed by D-alanine transaminase: RPC_2581.

[Compounds on the reference map, across all species]
Pyruvate; L-Glutamate; 2-Oxoglutarate; Oxaloacetate; Glycine; L-Alanine; L-Lysine; L-Aspartate; L-Arginine; L-Glutamine; L-Serine; L-Methionine; L-Ornithine; L-Phenylalanine; Acetaldehyde; L-Cysteine; D-Alanine; Putrescine; L-Histidine; L-Proline; Phenylpyruvate; L-Threonine; D-Glutamate; D-Aspartate; 5-Aminopentanoate; 2,5-Dioxopentanoate; D-Ornithine; N-Acetyl-L-glutamate; LL-2,6-Diaminoheptanedioate; meso-2,6-Diaminoheptanedioate; UDP-N-acetylmuramoyl-L-alanyl-D-glutamate; D-Lysine; D-Serine; D-Proline; D-Arginine; D-Cysteine; D-Glutamine; D-Threonine; D-Methionine; D-Alanyl-D-alanine; 5-Amino-2-oxopentanoic acid; Hydroxyproline; 4-Methylthio-2-oxobutanoic acid; Bacitracin; Cadaverine; D-Lombricine; 5-Oxo-D-proline; D-Phenylalanine; N-Phospho-D-lombricine; 6-Amino-2-oxohexanoate; 2-Amino-4-oxopentanoic acid; cis-4-Hydroxy-D-proline; 1-Pyrroline-2-carboxylate; 5-Guanidino-2-oxopentanoate; 5-D-Glutamyl-D-glutamyl-peptide; (2R,4S)-2,4-Diaminopentanoate; O-D-Alanyl-poly(ribitol phosphate); 1-Pyrroline-4-hydroxy-2-carboxylate; D-Alanyl-alanyl-poly(glycerolphosphate); (2R,5S)-2,5-Diaminohexanoate; N-Acetyl-D-phenylalanine; 2-Amino-5-oxohexanoate; Linatine; 2-Oxo-4-hydroxy-5-aminovalerate; Pyrrole-2-carboxylate; D-Histidine; Staphylopine; (2S)-2-Amino-4-{[(1R)-1-carboxy-2-(1H-imidazol-4-yl)ethyl]amino}butanoate; N-Acetyl-D-glutamate

[Related pathways]
* Glycolysis / Gluconeogenesis; Citrate cycle (TCA cycle); Alanine, aspartate and glutamate metabolism; Glycine, serine and threonine metabolism; Cysteine and methionine metabolism; Lysine biosynthesis; Lysine degradation; Arginine and proline metabolism; Histidine metabolism; Phenylalanine metabolism; Peptidoglycan biosynthesis; Pyruvate metabolism
